# PI3K-Akt signaling pathway - Desmodus rotundus (common vampire bat)
KEGG pathway dro04151
Organism: Desmodus rotundus (common vampire bat) (Eukaryotes > Animals > Mammals > Chiroptera)
Genes are placed on KEGG's reference pathway by orthology. The organism may not use every step.
Class: Environmental Information Processing > Signal transduction

The phosphatidylinositol 3' -kinase(PI3K)-Akt signaling pathway is activated by many types of cellular stimuli or toxic insults and regulates fundamental cellular functions such as transcription, translation, proliferation, growth, and survival. The binding of growth factors to their receptor tyrosine kinase (RTK) or G protein-coupled receptors (GPCR) stimulates class Ia and Ib PI3K isoforms, respectively. PI3K catalyzes the production of phosphatidylinositol-3,4,5-triphosphate (PIP3) at the cell membrane. PIP3 in turn serves as a second messenger that helps to activate Akt. Once active, Akt can control key cellular processes by phosphorylating substrates involved in apoptosis, protein synthesis, metabolism, and cell cycle.

[Interactions and regulation (reference wiring, genes placed by orthology)]
  STK11 activates PRKAA2/PRKAA1.
  PRKAA2/PRKAA1 activates the complex of TSC2 + TSC1.
  The complex of TSC2 + TSC1 inhibits RHEB.
  RHEB activates the complex of RPTOR + MTOR + MLST8.
  The complex of RPTOR + MTOR + MLST8 inhibits EIF4EBP1 by phosphorylation.
  EIF4EBP1 inhibits EIF4E2 group (EIF4E2, EIF4E, EIF4E1B, 112310287 [EIF4E]).
  AMP activates PRKAA2/PRKAA1.
  DDIT4 indirectly activates the complex of TSC2 + TSC1.
  MTOR activates RPS6KB1/RPS6KB2 by phosphorylation.
  RPS6KB1/RPS6KB2 activates EIF4B and RPS6 by phosphorylation.
  EGF group (EGF, TGFA, AREG, FGF1, FGF2, FGF8, FGF6, FGF17, FGF20, FGF7, FGF22, FGF10, FGF4, FGF3, FGF16, FGF18, FGF5, FGF9, FGF19, FGF21, FGF23, NGF, BDNF, NTF3, NTF4, IGF1, IGF2, PDGFA, PDGFB, PDGFC, PDGFD, CSF1, KITLG, FLT3LG, VEGFA, VEGFB, PGF, VEGFC, VEGFD, HGF, ANGPT1, ANGPT2, ANGPT4, EFNA5, EFNA2, EFNA4, EFNA3, EFNA1, GDNF, NRTN, ARTN, PSPN) activates EGFR group (EGFR, ERBB2, ERBB3, ERBB4, FGFR1, FGFR2, FGFR4, NGFR, NTRK1, NTRK2, INSR, IGF1R, PDGFRA, PDGFRB, CSF1R, KIT, FLT3, FLT1, FLT4, KDR, MET, TEK, EPHA2, RET, 112300051 [FLT1]).
  EGFR group activates GRB2 and IRS1.
  GRB2 activates SOS1/SOS2.
  SOS1/SOS2 activates HRAS group (HRAS, KRAS, NRAS, 112304041 [KRAS]).
  HRAS group activates RAF1 and PIK3CD group (PIK3CD, PIK3CA, PIK3CB, PIK3R2, PIK3R3, PIK3R1).
  RAF1 activates MAP2K1/MAP2K2 by phosphorylation.
  MAP2K1/MAP2K2 activates MAPK1/MAPK3 by phosphorylation.
  PIK3CD group activates Phosphatidylinositol-3,4,5-trisphosphate.
  Phosphatidylinositol-3,4,5-trisphosphate activates PDPK1 and AKT1/AKT3/AKT2.
  PDPK1 activates RPS6KB1/RPS6KB2, PRKCA, PKN1/PKN2/PKN3, SGK1/SGK2/SGK3 and AKT1/AKT3/AKT2 by phosphorylation.
  AKT1/AKT3/AKT2 activates NOS3, CREB1 group (CREB1, ATF2, ATF4, CREB3L2, CREB3L1, CREB3, CREB3L3, CREB3L4, CREB5, ATF6B), IKBKG/CHUK/IKBKB and MDM2 by phosphorylation.
  AKT1/AKT3/AKT2 inhibits RAF1, GSK3B, CDKN1A, CDKN1B, FOXO3, BAD, CASP9, the complex of TSC2 + TSC1 and NR4A1 by phosphorylation.
  AKT1/AKT3/AKT2 is linked to BRCA1 (relation type not given).
  GSK3B inhibits GYS1/GYS2, MYC and CCND1 by phosphorylation.
  CDKN1B inhibits the complex of CDK2/CDK4/CDK6 + CCND1 group (CCND1, CCND2, CCND3, CCNE1, CCNE2).
  CDKN1A inhibits the complex of CDK2/CDK4/CDK6 + CCND1 group.
  BAD inhibits BCL2L1 and BCL2.
  FOXO3 induces expression of CDKN1B, RBL2, PCK2/PCK1, G6PC3/G6PC1/G6PC2, FASLG and BCL2L11.
  NR4A1 inhibits RXRA and BCL2.
  IKBKG/CHUK/IKBKB indirectly activates NFKB1/RELA.
  NFKB1/RELA induces expression of BCL2L1 and MYB.
  CREB1 group induces expression of BCL2 and MCL1.
  MDM2 inhibits TP53.
  IRS1 activates PIK3CD group.
  TLR2/TLR4 activates RAC1.
  RAC1 activates PIK3CD group.
  PPP2CB group (PPP2CB, PPP2CA, PPP2R1B, PPP2R2D, PPP2R2A, PPP2R2C, PPP2R2B, PPP2R3C, PPP2R3A, PPP2R3B, PPP2R5A, PPP2R5D, PPP2R5C, PPP2R5E, PPP2R5B, 112303160 [PPP2R1]) inhibits AKT1/AKT3/AKT2 by dephosphorylation.
  PRL group (PRL, OSM, IL2, IL3, IL6, IL4, IL7, IFNB1, EPO, CSF3, 112316514 [GH], 112297048 [IFNA], 112302798 [IFNA], 112302800 [IFNA]) activates the complex of GHR group (GHR, PRLR, OSMR, IL2RA, IL2RB, IL2RG, IL3RA, IL6R, IL4R, IL7R, IFNAR1, IFNAR2, EPOR, CSF3R, 112304724 [IL4R]) + JAK1/JAK2/JAK3.
  The complex of CD19 + PIK3AP1 activates PIK3CD group.
  SYK activates CD19 by phosphorylation.
  JAK1/JAK2/JAK3 activates PIK3CD group.
  THEM4 inhibits AKT1/AKT3/AKT2.
  VWF group (VWF, THBS1, THBS2, COMP, THBS4, THBS3, LAMC1, LAMB1, LAMA2, LAMA1, FN1, COL1A1, COL1A2, COL2A1, COL4A5, COL4A6, COL4A3, COL4A4, COL4A2, COL4A1, COL6A1, COL6A2, COL6A3, COL6A6, COL6A5, COL9A2, COL9A3, COL9A1, LAMA5, LAMA3, LAMB2, LAMB3, LAMB4, LAMC2, LAMC3, CHAD, RELN, SPP1, VTN, TNR, TNN, TNXB, TNC, IBSP, 112309556 [COL6A], 112309774 [LAMB2]) activates the complex of ITGA2B group (ITGA2B, ITGA1, ITGA2, ITGA3, ITGA4, ITGA5, ITGA6, ITGAV, ITGA7, ITGA8, ITGA9, ITGA10, ITGA11) + ITGB1 group (ITGB1, ITGB3, ITGB4, ITGB5, ITGB6, ITGB7, ITGB8).
  MAGI1/MAGI2 activates PTEN.
  PTEN inhibits Phosphatidylinositol-3,4,5-trisphosphate by dephosphorylation.
  The complex of HSP90AB1/HSP90AA1/HSP90B1 + CDC37 activates AKT1/AKT3/AKT2.
  CRTC2 activates AKT1/AKT3/AKT2 by phosphorylation.
  PHLPP2/PHLPP1 inhibits AKT1/AKT3/AKT2 by dephosphorylation.
  TCL1A/MTCP1 activates AKT1/AKT3/AKT2.
  YWHAQ group (YWHAQ, YWHAB, YWHAZ, YWHAE, YWHAH, YWHAG) inhibits FOXO3 and BAD.
  The complex of GNB1 group (GNB1, GNB2, GNB3, GNB4, GNB5, GNG2, GNG3, GNG4, GNG5, GNG7, GNG8, GNG11, GNG14, GNG12, GNG13, GNGT1, GNGT2) + F2R group (F2R, CHRM1, CHRM2, LPAR1, LPAR2, LPAR3, LPAR4, LPAR5, LPAR6) activates PIK3CG/PIK3R5/PIK3R6.
  PIK3CG/PIK3R5/PIK3R6 activates Phosphatidylinositol-3,4,5-trisphosphate.

[Genes]
  EGF (112296254): pro-epidermal growth factor isoform X1 [K04357]
  IKBKG (112296261): NF-kappa-B essential modulator isoform X1 [K07210]
  INSR (112296365): insulin receptor isoform X1 [K04527; EC 2.7.10.1]
  FLT4 (112296393): vascular endothelial growth factor receptor 3 [K05097; EC 2.7.10.1]
  PPP2R3C (112296522): serine/threonine-protein phosphatase 2A regulatory subunit B'' subunit gamma isoform X1 [K11583]
  RBL2 (112296681): retinoblastoma-like protein 2 isoform X1 [K16332]
  LAMC2 (112296770): laminin subunit gamma-2 [K06246]
  CCNE1 (112296785): G1/S-specific cyclin-E1 [K06626]
  COL4A5 (112296845): collagen alpha-5(IV) chain [K06237]
  COL4A6 (112296867): LOW QUALITY PROTEIN: collagen alpha-6(IV) chain [K06237]
  TNR (112296964): tenascin-R [K06252]
  TNN (112296971): tenascin-N [K06252]
  FOXO3 (112296999): forkhead box protein O3 [K09408]
  112297048: interferon alpha [K05414]
  FASLG (112297049): tumor necrosis factor ligand superfamily member 6 [K04389]
  LAMA2 (112297058): laminin subunit alpha-2 [K05637]
  SGK1 (112297072): serine/threonine-protein kinase Sgk1 isoform X1 [K13302; EC 2.7.11.1]
  THBS2 (112297305): thrombospondin-2 [K04659]
  MYB (112297381): transcriptional activator Myb [K09420]
  LAMB3 (112297463): laminin subunit beta-3 [K06244]
  PPP2R5A (112297593): serine/threonine-protein phosphatase 2A 56 kDa regulatory subunit alpha isoform [K11584]
  YWHAQ (112297709): 14-3-3 protein theta [K16197]
  LAMC1 (112297926): laminin subunit gamma-1 [K05635]
  SOS1 (112297971): son of sevenless homolog 1 isoform X1 [K03099]
  TSC2 (112298303): tuberin isoform X1 [K07207]
  MLST8 (112298308): target of rapamycin complex subunit LST8 [K08266]
  PDPK1 (112298319): 3-phosphoinositide-dependent protein kinase 1 [K06276; EC 2.7.11.1]
  GNG13 (112298501): guanine nucleotide-binding protein G(I)/G(S)/G(O) subunit gamma-13 [K04547]
  GRB2 (112298645): growth factor receptor-bound protein 2 [K04364]
  ITGB4 (112298656): integrin beta-4 isoform X1 [K06525]
  RPTOR (112298706): regulatory-associated protein of mTOR [K07204]
  G6PC3 (112298768): glucose-6-phosphatase 3 [K01084; EC 3.1.3.9]
  ITGA2B (112298771): integrin alpha-IIb [K06476]
  G6PC1 (112298835): glucose-6-phosphatase isoform X1 [K01084; EC 3.1.3.9]
  BRCA1 (112298867): breast cancer type 1 susceptibility protein [K10605; EC 2.3.2.27]
  GNB1 (112299038): guanine nucleotide-binding protein G(I)/G(S)/G(T) subunit beta-1 isoform X1 [K04536]
  MTOR (112299108): serine/threonine-protein kinase mTOR isoform X1 [K07203; EC 2.7.11.1]
  EPHA2 (112299135): ephrin type-A receptor 2 isoform X1 [K05103; EC 2.7.10.1]
  COL9A2 (112299197): collagen alpha-2(IX) chain [K08131]
  PIK3CD (112299448): phosphatidylinositol 4,5-bisphosphate 3-kinase catalytic subunit delta isoform [K00922; EC 2.7.1.153]
  CASP9 (112299456): caspase-9 [K04399; EC 3.4.22.62]
  CSF3R (112299557): granulocyte colony-stimulating factor receptor isoform X1 [K05061]
  JAK2 (112299737): tyrosine-protein kinase JAK2 [K04447; EC 2.7.10.2]
  CREB3L2 (112299769): cyclic AMP-responsive element-binding protein 3-like protein 2 isoform X1 [K09048]
  CHRM2 (112299910): muscarinic acetylcholine receptor M2 [K04130]
  IFNB1 (112300024): interferon beta [K05415]
  112300051: vascular endothelial growth factor receptor kdr-like [K05096; EC 2.7.10.1]
  IL2RG (112300079): cytokine receptor common subunit gamma [K05070]
  PPP2R2D (112300238): serine/threonine-protein phosphatase 2A 55 kDa regulatory subunit B delta isoform isoform X1 [K04354]
  FGFR2 (112300272): fibroblast growth factor receptor 2 isoform X1 [K05093; EC 2.7.10.1]
  MET (112300421): hepatocyte growth factor receptor [K05099; EC 2.7.10.1]
  FGF8 (112300468): fibroblast growth factor [K04358]
  CHUK (112300474): LOW QUALITY PROTEIN: inhibitor of nuclear factor kappa-B kinase subunit alpha [K04467; EC 2.7.11.10]
  PHLPP2 (112300771): PH domain leucine-rich repeat-containing protein phosphatase 2 [K16340; EC 3.1.3.16]
  RAF1 (112301126): RAF proto-oncogene serine/threonine-protein kinase isoform X1 [K04366; EC 2.7.11.1]
  MAGI1 (112301206): membrane-associated guanylate kinase, WW and PDZ domain-containing protein 1 isoform X1 [K05631]
  PCK2 (112301208): phosphoenolpyruvate carboxykinase [GTP], mitochondrial isoform X1 [K01596; EC 4.1.1.32]
  PKN1 (112301377): serine/threonine-protein kinase N1 isoform X1 [K06071; EC 2.7.11.13]
  EPOR (112301517): erythropoietin receptor [K05079]
  CDC37 (112301537): hsp90 co-chaperone Cdc37 [K09554]
  GNG14 (112301587): LOW QUALITY PROTEIN: putative guanine nucleotide-binding protein G(I)/G(S)/G(O) subunit gamma-14 [K04347]
  IL3 (112301616): interleukin-3 [K04736]
  MAPK1 (112301746): mitogen-activated protein kinase 1 [K04371; EC 2.7.11.24]
  RELN (112301870): reelin isoform X1 [K06249; EC 3.4.21.-]
  HGF (112301961): hepatocyte growth factor isoform X1 [K05460]
  CCND3 (112302074): G1/S-specific cyclin-D3 isoform X1 [K10152]
  ATF6B (112302085): cyclic AMP-dependent transcription factor ATF-6 beta isoform X1 [K09049]
  PPP2R5D (112302106): serine/threonine-protein phosphatase 2A 56 kDa regulatory subunit delta isoform [K11584]
  VEGFA (112302143): vascular endothelial growth factor A isoform X1 [K05448]
  HSP90AB1 (112302203): LOW QUALITY PROTEIN: heat shock protein HSP 90-beta [K04079]
  CDKN1A (112302262): cyclin-dependent kinase inhibitor 1 [K06625]
  LAMB4 (112302299): laminin subunit beta-4 [K06245]
  FGF6 (112302323): fibroblast growth factor 6 [K04358]
  TNXB (112302461): LOW QUALITY PROTEIN: tenascin-X [K06252]
  MAGI2 (112302462): membrane-associated guanylate kinase, WW and PDZ domain-containing protein 2 [K05629]
  112302798: interferon alpha [K05414]
  112302800: interferon alpha [K05414]
  TEK (112302877): angiopoietin-1 receptor isoform X1 [K05121; EC 2.7.10.1]
  RPS6 (112302900): 40S ribosomal protein S6 [K02991]
  LAMB1 (112302957): laminin subunit beta-1 [K05636]
  TGFA (112303034): protransforming growth factor alpha [K08774]
  PIK3CG (112303039): phosphatidylinositol 4,5-bisphosphate 3-kinase catalytic subunit gamma isoform [K21289; EC 2.7.1.153]
  112303160: serine/threonine-protein phosphatase 2A 65 kDa regulatory subunit A alpha isoform-like [K03456]
  BDNF (112303343): brain-derived neurotrophic factor isoform X1 [K04355]
  CREB3L1 (112303463): cyclic AMP-responsive element-binding protein 3-like protein 1 isoform X1 [K09048]
  YWHAB (112303830): 14-3-3 protein beta/alpha [K16197]
  PCK1 (112303849): phosphoenolpyruvate carboxykinase, cytosolic [GTP] [K01596; EC 4.1.1.32]
  LAMA5 (112303887): laminin subunit alpha-5 [K06240]
  COL9A3 (112303890): collagen alpha-3(IX) chain [K08131]
  112304041: GTPase KRas [K07827]
  SGK2 (112304125): LOW QUALITY PROTEIN: serine/threonine-protein kinase Sgk2 [K13303; EC 2.7.11.1]
  BCL2L1 (112304196): bcl-2-like protein 1 [K04570]
  ANGPT4 (112304242): angiopoietin-4 [K05467]
  LPAR1 (112304468): lysophosphatidic acid receptor 1 [K04289]
  NTRK2 (112304477): BDNF/NT-3 growth factors receptor isoform X1 [K04360; EC 2.7.10.1]
  CREB3 (112304550): cyclic AMP-responsive element-binding protein 3 isoform X1 [K09048]
  112304724: interleukin-4 receptor subunit alpha-like [K05071]
  MAPK3 (112304801): mitogen-activated protein kinase 3 [K04371; EC 2.7.11.24]
  CD19 (112304832): B-lymphocyte antigen CD19 [K06465]
  IL4R (112304842): interleukin-4 receptor subunit alpha [K05071]
  COMP (112305111): cartilage oligomeric matrix protein [K04659]
  JAK3 (112305180): tyrosine-protein kinase JAK3 [K11218; EC 2.7.10.2]
  PIK3R2 (112305224): phosphatidylinositol 3-kinase regulatory subunit beta [K02649]
  FGF17 (112305225): fibroblast growth factor 17 isoform X1 [K04358]
  PPP2R2A (112305238): serine/threonine-protein phosphatase 2A 55 kDa regulatory subunit B alpha isoform isoform X1 [K04354]
  LPAR2 (112305257): lysophosphatidic acid receptor 2 [K04291]
  RET (112305517): proto-oncogene tyrosine-protein kinase receptor Ret isoform X1 [K05126; EC 2.7.10.1]
  IFNAR2 (112305536): interferon alpha/beta receptor 2 [K05131]
  IFNAR1 (112305552): interferon alpha/beta receptor 1 [K05130]
  DDIT4 (112305601): DNA damage-inducible transcript 4 protein [K08270]
  ATF2 (112305718): cyclic AMP-dependent transcription factor ATF-2 isoform X1 [K04450]
  ITGAV (112305765): integrin alpha-V [K06487]
  ITGA6 (112305805): integrin alpha-6 isoform X1 [K06485]
  ITGA4 (112305817): integrin alpha-4 [K06483]
  GNG4 (112306067): guanine nucleotide-binding protein G(I)/G(S)/G(O) subunit gamma-4 [K04541]
  IGF1R (112306076): insulin-like growth factor 1 receptor isoform X1 [K05087; EC 2.7.10.1]
  TLR4 (112306266): toll-like receptor 4 isoform X1 [K10160]
  TSC1 (112306281): hamartin [K07206]
  PKN3 (112306283): serine/threonine-protein kinase N3 isoform X1 [K23692; EC 2.7.11.13]
  TNC (112306301): tenascin isoform X1 [K06252]
  RXRA (112306469): retinoic acid receptor RXR-alpha [K08524]
  COL6A1 (112306524): collagen alpha-1(VI) chain [K06238]
  COL6A2 (112306535): collagen alpha-2(VI) chain [K06238]
  LAMC3 (112306548): laminin subunit gamma-3 [K06247]
  VEGFC (112306665): vascular endothelial growth factor C [K05449]
  EIF4EBP1 (112306701): eukaryotic translation initiation factor 4E-binding protein 1 [K07205]
  PPP2CB (112306709): serine/threonine-protein phosphatase 2A catalytic subunit beta isoform [K04382; EC 3.1.3.16]
  FGFR1 (112306733): fibroblast growth factor receptor 1 isoform X1 [K04362; EC 2.7.10.1]
  FGF20 (112306790): fibroblast growth factor 20 [K04358]
  IL6 (112306851): interleukin-6 [K05405]
  ITGB8 (112306853): integrin beta-8 [K06591]
  EGFR (112306912): epidermal growth factor receptor [K04361; EC 2.7.10.1]
  FGF23 (112306914): LOW QUALITY PROTEIN: fibroblast growth factor 23 [K22428]
  CREB5 (112306927): cyclic AMP-responsive element-binding protein 5 isoform X1 [K09047]
  PIK3AP1 (112307095): phosphoinositide 3-kinase adapter protein 1 [K12230]
  EFNA5 (112307205): ephrin-A5 [K05462]
  SYK (112307282): tyrosine-protein kinase SYK [K05855; EC 2.7.10.2]
  PTEN (112307354): phosphatidylinositol 3,4,5-trisphosphate 3-phosphatase and dual-specificity protein phosphatase PTEN [K01110; EC 3.1.3.16, 3.1.3.48, 3.1.3.67]
  THBS4 (112307475): thrombospondin-4 [K04659]
  F2R (112307510): proteinase-activated receptor 1 [K03914]
  PIK3CA (112307667): phosphatidylinositol 4,5-bisphosphate 3-kinase catalytic subunit alpha isoform [K00922; EC 2.7.1.153]
  GNB4 (112307690): guanine nucleotide-binding protein subunit beta-4 [K04538]
  ERBB4 (112307700): receptor tyrosine-protein kinase erbB-4 isoform X1 [K05085; EC 2.7.10.1]
  EIF4E2 (112307725): eukaryotic translation initiation factor 4E type 2 isoform X1 [K03259]
  COL4A3 (112307731): collagen alpha-3(IV) chain [K06237]
  FN1 (112307828): fibronectin isoform X1 [K05717]
  COL4A4 (112307910): collagen alpha-4(IV) chain [K06237]
  IRS1 (112307950): insulin receptor substrate 1 [K16172]
  CREB1 (112307981): cyclic AMP-responsive element-binding protein 1 isoform X1 [K05870]
  COL6A3 (112308001): collagen alpha-3(VI) chain isoform X1 [K06238]
  MTCP1 (112308206): protein p13 MTCP-1 [K16837]
  RHEB (112308268): GTP-binding protein Rheb [K07208]
  NOS3 (112308288): nitric oxide synthase, endothelial isoform X1 [K13242; EC 1.14.13.39]
  YWHAE (112308406): 14-3-3 protein epsilon [K06630]
  PIK3R5 (112308643): phosphoinositide 3-kinase regulatory subunit 5 [K21290]
  TP53 (112308825): cellular tumor antigen p53 [K04451]
  PIK3R6 (112308895): phosphoinositide 3-kinase regulatory subunit 6 [K21290]
  VTN (112308898): vitronectin [K06251]
  PKN2 (112309049): serine/threonine-protein kinase N2 [K23691; EC 2.7.11.13]
  JAK1 (112309187): tyrosine-protein kinase JAK1 [K11217; EC 2.7.10.2]
  GNG12 (112309207): guanine nucleotide-binding protein G(I)/G(S)/G(O) subunit gamma-12 [K04347]
  PRL (112309295): prolactin [K05439]
  LPAR3 (112309315): lysophosphatidic acid receptor 3 [K04294]
  GNG5 (112309348): guanine nucleotide-binding protein G(I)/G(S)/G(O) subunit gamma-5 [K04542]
  112309556: collagen alpha-4(VI) chain-like [K06238]
  LAMB2 (112309635): laminin subunit beta-2 [K06243]
  COL6A6 (112309687): collagen alpha-6(VI) chain [K06238]
  ITGA9 (112309728): integrin alpha-9 [K06585]
  112309774: laminin, beta 2 [K06243]
  PPP2R3A (112309842): serine/threonine-protein phosphatase 2A regulatory subunit B'' subunit alpha [K11583]
  COL6A5 (112309881): collagen alpha-5(VI) chain [K06238]
  PIK3CB (112310002): phosphatidylinositol 4,5-bisphosphate 3-kinase catalytic subunit beta isoform isoform X1 [K00922; EC 2.7.1.153]
  FGF21 (112310055): fibroblast growth factor 21 [K22429]
  GYS1 (112310186): glycogen [starch] synthase, muscle isoform X1 [K00693; EC 2.4.1.11]
  FLT3LG (112310213): fms-related tyrosine kinase 3 ligand [K05454]
  NTF4 (112310216): neurotrophin-4 [K12457]
  112310287: translation initiation factor 4E [K03259]
  OSM (112310359): oncostatin-M [K05418]
  YWHAH (112310514): 14-3-3 protein eta [K16198]
  SOS2 (112310995): son of sevenless homolog 2 [K03099]
  THBS1 (112311111): thrombospondin-1 isoform X1 [K16857]
  GNB5 (112311263): guanine nucleotide-binding protein subunit beta-5 isoform X1 [K04539]
  MAP2K1 (112311345): dual specificity mitogen-activated protein kinase kinase 1 [K04368; EC 2.7.12.2]
  AKT1 (112311458): RAC-alpha serine/threonine-protein kinase isoform X1 [K04456; EC 2.7.11.1]
  PPP2R5C (112311482): serine/threonine-protein phosphatase 2A 56 kDa regulatory subunit gamma isoform isoform X1 [K11584]
  PPP2R5E (112311490): serine/threonine-protein phosphatase 2A 56 kDa regulatory subunit epsilon isoform [K11584]
  HSP90AA1 (112311492): heat shock protein HSP 90-alpha [K04079]
  ITGA11 (112311545): integrin alpha-11 [K06587]
  PGF (112311551): placenta growth factor [K16859]
  FGF7 (112311746): fibroblast growth factor 7 [K04358]
  TCL1A (112311777): T-cell leukemia/lymphoma 1A [K10167]
  GNG2 (112311848): guanine nucleotide-binding protein G(I)/G(S)/G(O) subunit gamma-2 [K07826]
  EFNA2 (112312180): ephrin-A2 [K05462]
  PSPN (112312214): persephin [K25416]
  FGF2 (112312217): fibroblast growth factor 2 [K18497]
  FGF22 (112312291): fibroblast growth factor 22 [K04358]
  STK11 (112312378): serine/threonine-protein kinase STK11 isoform X1 [K07298; EC 2.7.11.1]
  MAP2K2 (112312483): dual specificity mitogen-activated protein kinase kinase 2 [K04369; EC 2.7.12.2]
  IL2 (112312503): interleukin-2 [K05429]
  NRTN (112312601): neurturin [K25414]
  TLR2 (112312607): toll-like receptor 2 [K10159]
  GNG7 (112312610): guanine nucleotide-binding protein G(I)/G(S)/G(O) subunit gamma-7 [K04543]
  PDGFC (112312671): platelet-derived growth factor C [K05450]
  CREB3L3 (112312688): cyclic AMP-responsive element-binding protein 3-like protein 3 isoform X1 [K09048]
  CCND2 (112312821): G1/S-specific cyclin-D2 [K10151]
  GNG8 (112312956): guanine nucleotide-binding protein G(I)/G(S)/G(O) subunit gamma-8 [K04544]
  LPAR6 (112313055): lysophosphatidic acid receptor 6 [K04273]
  IL3RA (112313317): interleukin-3 receptor subunit alpha [K04737]
  PPP2R3B (112313320): serine/threonine-protein phosphatase 2A regulatory subunit B'' subunit beta [K11583]
  VEGFD (112313412): vascular endothelial growth factor D [K05449]
  MCL1 (112313500): induced myeloid leukemia cell differentiation protein Mcl-1 [K02539]
  NRAS (112313707): GTPase NRas [K07828]
  NGF (112313781): beta-nerve growth factor [K02582]
  CSF1 (112313968): macrophage colony-stimulating factor 1 [K05453]
  PPP2R1B (112314247): serine/threonine-protein phosphatase 2A 65 kDa regulatory subunit A beta isoform [K03456]
  PDGFD (112314347): platelet-derived growth factor D isoform X1 [K05450]
  EFNA4 (112314348): ephrin-A4 isoform X1 [K05462]
  ARTN (112314450): artemin [K25415]
  PIK3R3 (112314466): phosphoinositide-3-kinase regulatory subunit alpha/beta/delta [K02649]
  ITGA10 (112314615): integrin alpha-10 isoform X1 [K06586]
  PRKAA2 (112314641): 5'-AMP-activated protein kinase catalytic subunit alpha-2 [K07198; EC 2.7.11.31]
  YWHAG (112314844): 14-3-3 protein gamma [K16198]
  GNB2 (112314848): guanine nucleotide-binding protein G(I)/G(S)/G(T) subunit beta-2 [K04537]
  EPO (112315050): erythropoietin [K05437]
  ITGA2 (112315265): integrin alpha-2 [K06481]
  ITGA1 (112315280): integrin alpha-1 [K06480]
  FGF10 (112315295): LOW QUALITY PROTEIN: fibroblast growth factor 10 [K04358]
  KITLG (112315389): kit ligand isoform X1 [K05461]
  YWHAZ (112315411): 14-3-3 protein zeta/delta [K16197]
  IL6R (112315493): interleukin-6 receptor subunit alpha [K05055]
  ANGPT1 (112315503): angiopoietin-1 isoform X1 [K05465]
  CCNE2 (112315543): G1/S-specific cyclin-E2 isoform X1 [K06626]
  EFNA3 (112315548): ephrin-A3 [K05462]
  SGK3 (112315584): serine/threonine-protein kinase Sgk3 [K13304; EC 2.7.11.1]
  MYC (112315592): myc proto-oncogene protein [K04377]
  NTRK1 (112315668): high affinity nerve growth factor receptor [K03176; EC 2.7.10.1]
  THEM4 (112316018): acyl-coenzyme A thioesterase THEM4 [K16339; EC 3.1.2.2]
  ERBB2 (112316215): receptor tyrosine-protein kinase erbB-2 [K05083; EC 2.7.10.1]
  ITGA3 (112316285): integrin alpha-3 [K06482]
  ITGB3 (112316322): integrin beta-3 [K06493]
  CRTC2 (112316349): CREB-regulated transcription coactivator 2 isoform X1 [K16333]
  CREB3L4 (112316383): cyclic AMP-responsive element-binding protein 3-like protein 4 isoform X1 [K09048]
  COL1A1 (112316389): collagen alpha-1(I) chain [K06236]
  CHAD (112316447): chondroadherin [K06248]
  NGFR (112316485): tumor necrosis factor receptor superfamily member 16 [K02583]
  112316514: growth hormone [K05438]
  PRKCA (112316515): protein kinase C alpha type [K02677; EC 2.7.11.13]
  RPS6KB1 (112316527): ribosomal protein S6 kinase beta-1 isoform X1 [K04688; EC 2.7.11.1]
  CSF3 (112316577): granulocyte colony-stimulating factor [K05423]
  GNGT2 (112316579): guanine nucleotide-binding protein G(I)/G(S)/G(O) subunit gamma-T2 [K04549]
  PPP2R2C (112316681): protein phosphatase 2, regulatory subunit B, gamma [K04354]
  EFNA1 (112316763): ephrin-A1 [K05462]
  KDR (112316796): vascular endothelial growth factor receptor 2 [K05098; EC 2.7.10.1]
  KIT (112316812): LOW QUALITY PROTEIN: mast/stem cell growth factor receptor Kit [K05091; EC 2.7.10.1]
  THBS3 (112316816): thrombospondin-3 isoform X1 [K04659]
  PDGFRA (112316918): platelet-derived growth factor receptor alpha [K04363; EC 2.7.10.1]
  PPP2R5B (112317077): serine/threonine-protein phosphatase 2A 56 kDa regulatory subunit beta isoform [K11584]
  HRAS (112317099): GTPase HRas isoform X1 [K02833]
  RELA (112317202): transcription factor p65 [K04735]
  GNG3 (112317210): guanine nucleotide-binding protein G(I)/G(S)/G(O) subunit gamma-3 [K04540]
  RPS6KB2 (112317229): ribosomal protein S6 kinase beta-2 [K04688; EC 2.7.11.1]
  CHRM1 (112317249): muscarinic acetylcholine receptor M1 [K04129]
  IGF2 (112317267): insulin-like growth factor II isoform X1 [K13769]
  CCND1 (112317273): G1/S-specific cyclin-D1 [K04503]
  BAD (112317275): bcl2-associated agonist of cell death [K02158]
  VEGFB (112317384): vascular endothelial growth factor B [K16858]
  FGF19 (112317418): fibroblast growth factor 19 [K22603]
  FGF4 (112317419): fibroblast growth factor 4 [K04358]
  FGF3 (112317420): fibroblast growth factor 3 [K04358]
  ITGB1 (112317701): integrin beta-1 [K05719]
  SPP1 (112317813): osteopontin [K06250]
  EIF4E (112317824): LOW QUALITY PROTEIN: eukaryotic translation initiation factor 4E [K03259]
  NFKB1 (112317867): nuclear factor NF-kappa-B p105 subunit isoform X1 [K02580]
  IBSP (112317872): bone sialoprotein 2 [K06253]
  LPAR4 (112317954): lysophosphatidic acid receptor 4 [K04275]
  FGF16 (112317958): LOW QUALITY PROTEIN: fibroblast growth factor 16 [K04358]
  FGF1 (112318067): fibroblast growth factor 1 [K18496]
  PPP2CA (112318081): serine/threonine-protein phosphatase 2A catalytic subunit alpha isoform [K04382; EC 3.1.3.16]
  IL4 (112318159): interleukin-4 [K05430]
  EIF4B (112318239): eukaryotic translation initiation factor 4B isoform X1 [K03258]
  KRAS (112318275): LOW QUALITY PROTEIN: GTPase KRas [K07827]
  GYS2 (112318340): glycogen [starch] synthase, liver [K00693; EC 2.4.1.11]
  COL2A1 (112318365): collagen alpha-1(II) chain isoform X1 [K19719]
  ITGA5 (112318448): integrin alpha-5 [K06484]
  NR4A1 (112318469): nuclear receptor subfamily 4 group A member 1 [K04465]
  CDKN1B (112318485): cyclin-dependent kinase inhibitor 1B [K06624]
  ITGB7 (112318624): integrin beta-7 [K06590]
  AKT3 (112318919): RAC-gamma serine/threonine-protein kinase [K04456; EC 2.7.11.1]
  ERBB3 (112319025): receptor tyrosine-protein kinase erbB-3 [K05084; EC 2.7.10.1]
  MDM2 (112319061): E3 ubiquitin-protein ligase Mdm2 isoform X1 [K06643; EC 2.3.2.27]
  CDK2 (112319068): cyclin-dependent kinase 2 [K02206; EC 2.7.11.22]
  CDK4 (112319119): cyclin-dependent kinase 4 [K02089; EC 2.7.11.22]
  ITGA7 (112319154): integrin alpha-7 isoform X1 [K06583]
  COL9A1 (112319309): collagen alpha-1(IX) chain isoform X1 [K08131]
  BCL2L11 (112319403): bcl-2-like protein 11 isoform X1 [K16341]
  PPP2R2B (112319536): serine/threonine-protein phosphatase 2A 55 kDa regulatory subunit B beta isoform isoform X1 [K04354]
  RAC1 (112319549): ras-related C3 botulinum toxin substrate 1 [K04392]
  CSF1R (112319552): macrophage colony-stimulating factor 1 receptor [K05090; EC 2.7.10.1]
  PDGFRB (112319577): platelet-derived growth factor receptor beta [K05089; EC 2.7.10.1]
  FGF18 (112319696): fibroblast growth factor 18 [K04358]
  FGF5 (112319711): fibroblast growth factor 5 isoform X1 [K04358]
  PDGFA (112319719): platelet-derived growth factor subunit A isoform X1 [K04359]
  COL1A2 (112319841): collagen alpha-2(I) chain [K06236]
  GNG11 (112319855): guanine nucleotide-binding protein G(I)/G(S)/G(O) subunit gamma-11 [K04546]
  GNGT1 (112319891): guanine nucleotide-binding protein G(T) subunit gamma-T1 [K04548]
  CDK6 (112319896): cyclin-dependent kinase 6 [K02091; EC 2.7.11.22]
  AKT2 (112320130): RAC-beta serine/threonine-protein kinase [K04456; EC 2.7.11.1]
  FGFR4 (112320339): fibroblast growth factor receptor 4 [K05095; EC 2.7.10.1]
  EIF4E1B (112320352): eukaryotic translation initiation factor 4E type 1B [K03259]
  AREG (112320476): amphiregulin [K09782]
  ITGA8 (112320534): integrin alpha-8 isoform X1 [K06584]
  GSK3B (112320540): glycogen synthase kinase-3 beta isoform X1 [K03083; EC 2.7.11.26]
  ITGB5 (112320641): integrin beta-5 [K06588]
  IL7 (112320869): interleukin-7 isoform X1 [K05431]
  PIK3R1 (112321016): phosphatidylinositol 3-kinase regulatory subunit alpha isoform X1 [K02649]
  IL2RA (112321040): LOW QUALITY PROTEIN: interleukin-2 receptor subunit alpha [K05068]
  GHR (112321076): growth hormone receptor [K05080]
  PRKAA1 (112321079): 5'-AMP-activated protein kinase catalytic subunit alpha-1 isoform X1 [K07198; EC 2.7.11.31]
  OSMR (112321081): oncostatin-M-specific receptor subunit beta [K05057]
  GDNF (112321122): glial cell line-derived neurotrophic factor isoform X1 [K05452]
  IL7R (112321141): interleukin-7 receptor subunit alpha [K05072]
  PRLR (112321146): prolactin receptor [K05081]
  ANGPT2 (112321314): angiopoietin-2 isoform X1 [K05466]
  COL4A2 (112321420): collagen alpha-2(IV) chain [K06237]
  COL4A1 (112321451): collagen alpha-1(IV) chain [K06237]
  IKBKB (112321547): inhibitor of nuclear factor kappa-B kinase subunit beta isoform X1 [K07209; EC 2.7.11.10]
  LPAR5 (112321636): lysophosphatidic acid receptor 5 [K08390]
  ATF4 (112321682): cyclic AMP-dependent transcription factor ATF-4 [K04374]
  HSP90B1 (112321712): endoplasmin [K09487]
  VWF (112321736): von Willebrand factor [K03900]
  GNB3 (112321762): guanine nucleotide-binding protein G(I)/G(S)/G(T) subunit beta-3 isoform X1 [K07825]
  PDGFB (112321825): platelet-derived growth factor subunit B [K17386]
  IGF1 (112321846): insulin-like growth factor I isoform X1 [K05459]
  IL2RB (112321925): interleukin-2 receptor subunit beta [K05069]
  NTF3 (112321936): neurotrophin-3 [K04356]
  ITGB6 (112322244): integrin beta-6 isoform X1 [K06589]
  G6PC2 (112322295): glucose-6-phosphatase 2 isoform X1 [K01084; EC 3.1.3.9]
  LAMA1 (112322610): laminin subunit alpha-1 [K05637]
  LAMA3 (112322675): laminin, alpha 3/5 [K06240]
  BCL2 (112322759): LOW QUALITY PROTEIN: apoptosis regulator Bcl-2 [K02161]
  PHLPP1 (112322856): PH domain leucine-rich repeat-containing protein phosphatase 1 [K16340; EC 3.1.3.16]
  FLT1 (112323117): vascular endothelial growth factor receptor 1 [K05096; EC 2.7.10.1]
  FGF9 (112323185): fibroblast growth factor 9 [K04358]
  FLT3 (112323198): receptor-type tyrosine-protein kinase FLT3 [K05092; EC 2.7.10.1]

[Compounds on the reference map, across all species]
AMP; Nitric oxide; 1-Phosphatidyl-D-myo-inositol 4,5-bisphosphate; Phosphatidylinositol-3,4,5-trisphosphate

[Related pathways]
  Glycolysis / Gluconeogenesis; MAPK signaling pathway; ErbB signaling pathway; Chemokine signaling pathway; NF-kappa B signaling pathway; FoxO signaling pathway; Cell cycle; p53 signaling pathway; mTOR signaling pathway; Apoptosis; VEGF signaling pathway; Focal adhesion; Toll-like receptor signaling pathway; JAK-STAT signaling pathway; B cell receptor signaling pathway; Insulin signaling pathway
